Malonyl-CoA biosynthesis in Pedobacter hartonius

Class: Lipid metabolism. Proteins placed by automatic annotation (unreviewed entries).

Sub-pathway: malonyl-CoA from acetyl-CoA
Step 1 of 1: biotin carboxylase (EC 6.3.4.14). Genes: SAMN05443550_10642 (A0A1H4EM60), SAMN05443550_11341 (A0A1H4H5Q7)
  N(6)-biotinyl-L-lysyl-[protein] + hydrogencarbonate + ATP = N(6)-carboxybiotinyl-L-lysyl-[protein] + ADP + phosphate + H(+) [RHEA:13501]
Step 1 of 1: acetyl-CoA carboxytransferase (EC 2.1.3.15). Genes: accD (SAMN05443550_101447, A0A1H3X1B3), accA (SAMN05443550_102134, A0A1H3YW06)
  N(6)-carboxybiotinyl-L-lysyl-[protein] + acetyl-CoA = N(6)-biotinyl-L-lysyl-[protein] + malonyl-CoA [RHEA:54728]
